A KEGG organism pathway
Organism: Hemiscyllium ocellatum (epaulette shark) (Eukaryotes > Animals > other Vertebrates > Cartilaginous fishes)
Genes are placed on KEGG's reference pathway by orthology. The organism may not use every step.

Interactions and regulation (reference wiring, genes placed by orthology)
- Key: -> activation, -| inhibition, => induced expression, =| repressed expression, --- binding, -+- dissociation, ..> indirect effect, -/- lost interaction, ... state change.
- lfng/rfng/132831161 [FNG] -> notch3/132832710 [NOTCH1]/132818941 [NOTCH2] (inhibition)
- notch3/132832710 [NOTCH1]/132818941 [NOTCH2] -> dtx2 group (dtx2, 132808958 [DTX], si:dkey-3h3.3, 132827108 [DTX])
- notch3/132832710 [NOTCH1]/132818941 [NOTCH2] is linked to rbpjb/rbpjl via Notch intracellular domain
- rbpjb/rbpjl => 132827249 [HES5]; hey2; nrarpa
- rbpjb/rbpjl --- snw1
- dll4/dld/dlc -> notch3/132832710 [NOTCH1]/132818941 [NOTCH2]
- jag1b/jag2b -> notch3/132832710 [NOTCH1]/132818941 [NOTCH2] (inhibition)
- adam17b -> notch3/132832710 [NOTCH1]/132818941 [NOTCH2]
- numbl/132818059 [NUMBL] -| notch3/132832710 [NOTCH1]/132818941 [NOTCH2]
- 132822995 [ITCH] -| notch3/132832710 [NOTCH1]/132818941 [NOTCH2] (ubiquitination)
- the complex of 132818630 [APH1] + psen1/psen2 + 132813505 [NCSTN] -> notch3/132832710 [NOTCH1]/132818941 [NOTCH2]
- the complex of crebbpb group (crebbpb, kat2b, kat2a, 132831480 [EP300]) + maml1/maml3/132816692 [MAML] -> rbpjb/rbpjl
- 132821800 [DVL]/132833511 [DVL] -| notch3/132832710 [NOTCH1]/132818941 [NOTCH2]
- spen -| rbpjb/rbpjl
- the complex of hdac1/132832632 [HDAC1_2] + ctbp2a/ctbp1/132823326 [CTBP] -| rbpjb/rbpjl
- the complex of hdac1/132832632 [HDAC1_2] + 132829142 [GRO] -| rbpjb/rbpjl
- the complex of hdac1/132832632 [HDAC1_2] + cirsr + ncor2 -| rbpjb/rbpjl
- nrarpa -| rbpjb/rbpjl
- atxn1a/132823913 [ATXN1] -| rbpjb/rbpjl

Genes
- 132821800: segment polarity protein dishevelled homolog DVL-3 [K02353]
- 132833511: segment polarity protein dishevelled homolog DVL-1-like [K02353]
- 132832710: neurogenic locus notch homolog protein 1-like isoform X1 [K02599]
- 132823326: C-terminal-binding protein 1-like isoform X1 [K04496; EC 1.1.1.428]
- ctbp2a (132826263): C-terminal-binding protein 2a isoform X1 [K04496; EC 1.1.1.428]
- ctbp1 (132828052): C-terminal-binding protein 1 isoform X1 [K04496; EC 1.1.1.428]
- 132829142: transducin-like enhancer protein 1 isoform X1 [K04497]
- crebbpb (132825409): CREB binding protein b isoform X1 [K04498; EC 2.3.1.48]
- 132831480: histone acetyltransferase p300-like [K04498; EC 2.3.1.48]
- psen1 (132817795): presenilin-1 [K04505; EC 3.4.23.-]
- psen2 (132833793): presenilin-2 [K04522; EC 3.4.23.-]
- 132822995: E3 ubiquitin-protein ligase Itchy-like [K05632; EC 2.3.2.26]
- lfng (132825545): beta-1,3-N-acetylglucosaminyltransferase lunatic fringe [K05948; EC 2.4.1.222]
- rfng (132828037): beta-1,3-N-acetylglucosaminyltransferase radical fringe isoform X1 [K05948; EC 2.4.1.222]
- 132831161: beta-1,3-N-acetylglucosaminyltransferase lunatic fringe-like [K05948; EC 2.4.1.222]
- dll4 (132818079): delta [K06051]
- dld (132819656): delta [K06051]
- dlc (132836793): delta [K06051]
- jag1b (132819890): protein jagged-1b [K06052]
- rbpjb (132815822): recombining binding protein suppressor of hairless [K06053]
- rbpjl (132822851): recombining binding protein suppressor of hairless [K06053]
- 132827249: transcription factor HES-5-like [K06055]
- 132818059: numb [K06057]
- numbl (132836726): numb [K06057]
- 132808958: probable E3 ubiquitin-protein ligase DTX3 [K06058; EC 2.3.2.27]
- si:dkey-3h3.3 (132810408): E3 ubiquitin-protein ligase DTX3L [K06058; EC 2.3.2.27]
- 132827108: E3 ubiquitin-protein ligase DTX1-like isoform X1 [K06058; EC 2.3.2.27]
- dtx2 (132830599): probable E3 ubiquitin-protein ligase DTX2 isoform X1 [K06058; EC 2.3.2.27]
- adam17b (132834418): disintegrin and metalloproteinase domain-containing protein 17 isoform X1 [K06059; EC 3.4.24.86]
- 132816692: mastermind [K06061]
- maml1 (132823485): mastermind [K06061]
- maml3 (132833394): mastermind [K06061]
- kat2b (132815755): histone acetyltransferase KAT2B isoform X1 [K06062; EC 2.3.1.48]
- kat2a (132831047): histone acetyltransferase KAT2A [K06062; EC 2.3.1.48]
- snw1 (132818414): SNW domain-containing protein 1 [K06063]
- ncor2 (132826992): nuclear receptor corepressor 2 isoform X1 [K06065]
- cirsr (132817123): CBF1 interacting corepressor [K06066]
- hdac1 (132830117): histone deacetylase 1 [K06067; EC 3.5.1.98]
- 132832632: histone deacetylase 2-like isoform X1 [K06067; EC 3.5.1.98]
- 132813505: nicastrin [K06171]
- 132818630: gamma-secretase subunit Aph-1b-like [K06172]
- hey2 (132832847): hairy/enhancer-of-split related with YRPW motif protein 2 [K09091]
- 132818941: Notch 2 [K20994]
- notch3 (132835800): Notch 3 [K20995]
- jag2b (132818437): jagged-2 [K21635]
- 132823913: ataxin-1 [K23616]
- atxn1a (132832197): ataxin-1 [K23616]
- spen (132833651): msx2-interacting protein isoform X1 [K25100]
- nrarpa (132825998): Notch-regulated ankyrin repeat-containing protein [K26480]

This pathway is Notch signaling pathway - Hemiscyllium ocellatum (epaulette shark).
KEGG pathway hoc04330
Class: Environmental Information Processing > Signal transduction

The Notch signaling pathway is an evolutionarily conserved, intercellular signaling mechanism essential for proper embryonic development in all metazoan organisms in the Animal kingdom. The Notch proteins (Notch1-Notch4 in vertebrates) are single-pass receptors that are activated by the Delta (or Delta-like) and Jagged/Serrate families of membrane-bound ligands. They are transported to the plasma membrane as cleaved, but otherwise intact polypeptides. Interaction with ligand leads to two additional proteolytic cleavages that liberate the Notch intracellular domain (NICD) from the plasma membrane. The NICD translocates to the nucleus, where it forms a complex with the DNA binding protein CSL, displacing a histone deacetylase (HDAc)-co-repressor (CoR) complex from CSL. Components of an activation complex, such as MAML1 and histone acetyltransferases (HATs), are recruited to the NICD-CSL complex, leading to the transcriptional activation of Notch target genes.
